Organism: Homo sapiens
Evidence: text mining, prediction, high-throughput screens or automatic expansion of pathway diagrams; not curated as such by hand

Text-mined or predicted regulation:
- ESR1 (Estrogen receptor) induces transcription of [this gene product] [ExTRI, PAZAR, DoRothEA confidence D; PMID 22976807, 8101634, 8297793]
- FOSB+JUN complex induces transcription of [this gene product] [ExTRI, GEREDB; PMID 12054494, 8101634]
- FOSB+JUNB complex induces transcription of [this gene product] [ExTRI, GEREDB; PMID 12054494, 8101634]
- FOSB+JUND complex induces transcription of [this gene product] [ExTRI, GEREDB; PMID 12054494, 8101634]
- FOSL1+JUN complex induces transcription of [this gene product] [ExTRI, GEREDB; PMID 12054494, 8101634]
- FOSL1+JUNB complex induces transcription of [this gene product] [ExTRI, GEREDB; PMID 12054494, 8101634]
- FOSL1+JUND complex induces transcription of [this gene product] [ExTRI, GEREDB; PMID 12054494, 8101634]
- FOSL2+JUN complex induces transcription of [this gene product] [ExTRI, GEREDB; PMID 12054494, 8101634]
- FOSL2+JUNB complex induces transcription of [this gene product] [ExTRI, GEREDB; PMID 12054494, 8101634]
- FOSL2+JUND complex induces transcription of [this gene product] [ExTRI, GEREDB; PMID 12054494, 8101634]
- FOS+JUN complex induces transcription of [this gene product] [ExTRI, GEREDB; PMID 12054494, 8101634]
- FOS+JUNB complex induces transcription of [this gene product] [ExTRI, GEREDB; PMID 12054494, 8101634]
- FOS+JUND complex induces transcription of [this gene product] [ExTRI, GEREDB; PMID 12054494, 8101634]
- JUN complex induces transcription of [this gene product] [ExTRI, GEREDB; PMID 12054494, 8101634]
- JUNB complex induces transcription of [this gene product] [ExTRI, GEREDB; PMID 12054494, 8101634]
- JUNB+JUND complex induces transcription of [this gene product] [ExTRI, GEREDB; PMID 12054494, 8101634]
- JUND complex induces transcription of [this gene product] [ExTRI, GEREDB; PMID 12054494, 8101634]
- JUN+JUNB complex induces transcription of [this gene product] [ExTRI, GEREDB; PMID 12054494, 8101634]
- JUN+JUND complex induces transcription of [this gene product] [ExTRI, GEREDB; PMID 12054494, 8101634]
- FOS (Protein c-Fos) induces transcription of [this gene product] [ExTRI, GEREDB, PAZAR, DoRothEA confidence D; PMID 8101634]
- HOXA9 (Homeobox protein Hox-A9) induces transcription of [this gene product] [ExTRI; PMID 15657436]
- IRF1 (Interferon regulatory factor 1) induces transcription of [this gene product] [ExTRI; PMID 8034037]
- KLF2 (Krueppel-like factor 2) induces transcription of [this gene product] [ExTRI; PMID 12297499]
- MXI1 (Max-interacting protein 1) induces transcription of [this gene product] [ExTRI; PMID 8637719]
- SSRP1 (FACT complex subunit SSRP1) induces transcription of [this gene product] [ExTRI; PMID 8637719]
- THAP11 (THAP domain-containing protein 11) induces transcription of [this gene product] [ExTRI; PMID 21400515]
- TP53 (Cellular tumor antigen p53) induces transcription of [this gene product] [ExTRI; PMID 17088079]
- ZNF281 (Zinc finger protein 281) induces transcription of [this gene product] [ExTRI; PMID 10448078]
- Transcription factors without a cited paper, each regulates transcription of [this gene product]: CEBPA, CTCF, E2F4, ETS1, FOXA1, GATA3, HNF4A, MITF, SPI1, STAT1, TFAP2C [PAZAR, DoRothEA confidence D]; E2F6, STAT3, TCF12 [ENCODE-proximal]; EGR1 [JASPAR, PAZAR, DoRothEA confidence C]; MYB, TFAP2A [RegNetwork, TRED, DoRothEA confidence D]

Target: ODC1
Identifier: P11926
Protein name: Ornithine decarboxylase